Pathway: Cyanoamino acid metabolism - Pandoraea sputorum
KEGG pathway pspu00460
Organism: Pandoraea sputorum (Prokaryotes > Bacteria > Betaproteobacteria > Pandoraea)
The steps and any description are KEGG's general ones. This genome's genes are matched to them by orthology.
Only part of this genome's gene assignments is listed here.
Class: Metabolism > Metabolism of other amino acids

[Reactions]
* Formamide => Ammonia. Formamide + H2O <=> Formate + Ammonia (R00524, EC 3.5.1.49). Catalysed by formamidase: NA29_04375.
* L-Asparagine => L-Aspartate. L-Asparagine + H2O <=> L-Aspartate + Ammonia (R00485, EC 3.5.1.1). Catalysed by L-asparaginase: ansB (NA29_16085), NA29_17755; L-asparaginase / beta-aspartyl-peptidase: NA29_20755.
* 3-Cyano-L-alanine => gamma-Glutamyl-beta-cyanoalanine. 3-Cyano-L-alanine + L-Glutamate <=> gamma-Glutamyl-beta-cyanoalanine + H2O (R03970, EC 2.3.2.2). Catalysed by gamma-glutamyltranspeptidase / glutathione hydrolase: NA29_23020, NA29_23095.
* 3-Aminopropiononitrile => gamma-Glutamyl-beta-aminopropiononitrile. 3-Aminopropiononitrile + L-Glutamate <=> gamma-Glutamyl-beta-aminopropiononitrile + H2O (R03971, EC 2.3.2.2). Catalysed by gamma-glutamyltranspeptidase / glutathione hydrolase: NA29_23020, NA29_23095.
* Dhurrin => (S)-4-Hydroxymandelonitrile. Dhurrin + H2O <=> (S)-4-Hydroxymandelonitrile + beta-D-Glucose (R10035, EC 3.2.1.21). Catalysed by beta-glucosidase: NA29_08075.
* Glycine <=> L-Serine. 5,10-Methylenetetrahydrofolate + Glycine + H2O <=> Tetrahydrofolate + L-Serine (R00945, EC 2.1.2.1). Catalysed by glycine hydroxymethyltransferase: glyA (NA29_10760).
* Prunasin => Mandelonitrile. Prunasin + H2O <=> Mandelonitrile + D-Glucose (R02558, EC 3.2.1.21). Catalysed by beta-glucosidase: NA29_08075.
* Amygdalin => Prunasin. Prunasin + D-Glucose <=> Amygdalin + H2O (R02985, EC 3.2.1.21). Catalysed by beta-glucosidase: NA29_08075.
* Lotaustralin => (2R)-2-Hydroxy-2-methylbutanenitrile. Lotaustralin + H2O <=> (2R)-2-Hydroxy-2-methylbutanenitrile + beta-D-Glucose (R10039, EC 3.2.1.21). Catalysed by beta-glucosidase: NA29_08075.
* Linamarin => Acetone cyanohydrin. Linamarin + H2O <=> Acetone cyanohydrin + beta-D-Glucose (R10040, EC 3.2.1.21). Catalysed by beta-glucosidase: NA29_08075.
